Protein glycosylation in Paramicrobacterium humi

Class: Protein modification. Proteins placed by automatic annotation (unreviewed entries).

Other members. Genes: SAMN04489806_0152 (A0A1H4IQE8)
